beta-Alanine metabolism in Acinetobacter colistiniresistens
Subsystem of 1217696.3 (emmamglass/ProbioticsAndWomensHealth), a genome-scale metabolic model of Acinetobacter colistiniresistens. It holds 6 reactions and 21 genes.
The model file names no subsystems; reactions are grouped by the subsystem or pathway that their identifiers have in BiGG, VMH, KEGG or MetaCyc, so a group may be only a fragment of its pathway.
The model names genes by KEGG entries, such as ahl:AHTJS_03190. These are probably homologs, not this organism's own genes.

1. 3-Hydroxypropionyl-CoA hydro-lyase (rxn32064_c), EC 4.2.1.116, 4.2.1.17
   3-Hydroxypropanoyl-CoA <-> H2O + Acrylyl-CoA  (cytosol)
   Genes: ahl:AHTJS_03190 or acal:BUM88_06205 or ads:FPL17_12680 or dex:HWD60_13890 or pspg:AK823_06965 or ads:FPL17_09735

2. Propanoyl-Coa:(Acceptor) 2,3-Oxidoreductase (rxn32155_c), EC 1.3.99.3
   Acrylyl-CoA + FADH2 -> FAD + Propionyl-CoA  (cytosol)
   Genes: swi:Swit_1836 or pbf:CFX0092_A0395 or ads:FPL17_04005 or fre:Franean1_4497 or ret:RHE_CH00557 or ads:FPL17_17070 or ads:FPL17_14290 or bme:BMEII0495 or ahl:AHTJS_07470

3. L-Aspartate 1-Carboxy-Lyase (Beta-Alanine-Forming) (rxn00346_c), EC 4.1.1.11, 4.1.1.15
   L-Aspartate + H+ -> beta-Alanine + CO2  (cytosol)
   Genes: ads:FPL17_10085

4. 3-aminopropanal:NAD+ oxidoreductase (rxn31895_c), EC 1.2.1.-, 1.2.1.19, 1.2.1.3
   3-Aminopropanal + H2O + NAD <-> NADH + 2 H+ + beta-Alanine  (cytosol)
   Genes: rca:Rcas_0272 or sld:T261_0279 or bxe:Bxe_A0172

5. 3-Aminopropanoate:2-oxoglutarate aminotransferase (rxn28267_c), EC 2.6.1.19, 2.6.1.55
   2-Oxoglutarate + beta-Alanine <-> L-Glutamate + 3-Oxopropanoate  (cytosol)
   Genes: aei:AOY20_10330

6. Pantoate:Beta-Alanine Ligase (Amp-Forming) (rxn35352_c), EC 6.3.2.1
   ATP + beta-Alanine + Pantoate -> PPi + AMP + 2 H+ + PAN  (cytosol)
   Genes: ads:FPL17_11225

Genes: swi:Swit_1836, pbf:CFX0092_A0395, ads:FPL17_04005, fre:Franean1_4497, ret:RHE_CH00557, ads:FPL17_17070, ads:FPL17_14290, bme:BMEII0495, ahl:AHTJS_07470, ahl:AHTJS_03190, acal:BUM88_06205, ads:FPL17_12680, dex:HWD60_13890, pspg:AK823_06965, ads:FPL17_09735, ads:FPL17_10085, rca:Rcas_0272, sld:T261_0279, bxe:Bxe_A0172, aei:AOY20_10330, ads:FPL17_11225